Organism: Bos taurus

Inferred computationally, by protein orthology, from the curated human pathway; names of forms and residue numbers follow that pathway's proteins.

Steps in order:

(1) RHOJ GEFs activate RHOJ
Reaction: GTP [cytosol] + RHOJ:GDP [plasma membrane] → GDP [cytosol] + RHOJ:GTP [plasma membrane]
Catalysed by: RHOJ GEFs [cytosol], guanyl-nucleotide exchange factor activity
Where:
  RHOJ:GDP = complex of RHOJ, GDP
  RHOJ:GTP = complex of GTP, RHOJ
  RHOJ GEFs = any of DOCK8, PREX1, TRIO
Evidence (PubMed): 23255595, 23029280, 15710388, 15304341
Followed by: step 2

(2) RHOJ GAPs stimulate RHOJ GTPase activity
Reaction: H2O [cytosol] + RHOJ:GTP [plasma membrane] → Pi [cytosol] + RHOJ:GDP [plasma membrane]
Catalysed by: RHOJ GAPs [cytosol], GTPase activator activity
Where:
  RHOJ GAPs = any of ARHGAP1, ARHGAP26, ARHGAP35, ARHGAP5, ARHGAP21 homologue F1MHG5, ARHGAP32, DEPDC1B, OCRL, OPHN1, PIK3R1, PIK3R2, SYDE1
Evidence (PubMed): 31871319, 27481945

Genes (16): ARHGAP1, ARHGAP26, ARHGAP32, ARHGAP35, ARHGAP5, DEPDC1B, DOCK8, F1MHG5, OCRL, OPHN1, PIK3R1, PIK3R2, PREX1, RHOJ, SYDE1, TRIO

Pathway: RHOJ GTPase cycle
Reactome R-BTA-9013409

Part of: RHO GTPase cycle

Evidence (PubMed): 14521508, 22103495, 14631756, 27556037, 10967094, 12456725, 24397187